MapMan bin: Cellular respiration > pyruvate oxidation
Species: Panicum hallii
Database: MapMan bin assignment (PLAZA 5.0)
Identifier: 2.2
Parent bin: Cellular respiration
Child terms with annotated genes: Cellular respiration > pyruvate oxidation > mitochondrial pyruvate dehydrogenase complex (10)

Cellular respiration > pyruvate oxidation > mitochondrial pyruvate dehydrogenase complex (10):
Pahal.6G280900 Pahal.2G326600 Pahal.9G452800 Pahal.2G462000 Pahal.1G385000 Pahal.4G273500 Pahal.5G380500 Pahal.3G129900 Pahal.1G004200 Pahal.9G042900
